Organism: Medicago truncatula
Source: MapMan bin assignment (PLAZA 5.0)

Genes assigned to this bin (1):
- Medtr8g033420

MapMan bin: RNA processing > mRNA silencing > miRNA pathway > miRNA uridylation and cytidylation > uridylyltransferase (URT1)
Identifier: 16.9.2.9.2
Parent bin: RNA processing > mRNA silencing > miRNA pathway > miRNA uridylation and cytidylation
